# LOC106329536 targets

Organism: Brassica oleracea
Source: PlantRegMap

Genes with the motif in their promoter (524):
LOC106292215, LOC106292287, LOC106292530, LOC106292687, LOC106292926, LOC106293020, LOC106293043, LOC106293097, LOC106293203, LOC106293218, LOC106293345, LOC106293509, LOC106293624, LOC106293789, LOC106293795, LOC106293817, LOC106293853, LOC106294360, LOC106294401, LOC106294425, LOC106294469, LOC106294650, LOC106294655, LOC106294823, LOC106294949,
LOC106295114, LOC106295142, LOC106295181, LOC106295510, LOC106295555, LOC106295592, LOC106295694, LOC106295911, LOC106296055, LOC106296056, LOC106296059, LOC106296067, LOC106296206, LOC106296279, LOC106296319, LOC106296344, LOC106296354, LOC106296431, LOC106296476, LOC106296560, LOC106296710, LOC106296829, LOC106296841, LOC106296903, LOC106296933,
LOC106296995, LOC106297029, LOC106297107, LOC106297133, LOC106297450, LOC106297461, LOC106297491, LOC106297612, LOC106297692, LOC106297716, LOC106297766, LOC106297767, LOC106297818, LOC106297895, LOC106297958, LOC106298538, LOC106298670, LOC106298721, LOC106298745, LOC106298930, LOC106298953, LOC106299166, LOC106299506, LOC106299570, LOC106299651,
LOC106299814, LOC106299895, LOC106300048, LOC106300183, LOC106300185, LOC106300903, LOC106300963, LOC106301095, LOC106301333, LOC106301620, LOC106302040, LOC106302066, LOC106302211, LOC106302307, LOC106302367, LOC106302476, LOC106302525, LOC106302578, LOC106302628, LOC106302707, LOC106302759, LOC106302782, LOC106303177, LOC106303364, LOC106303508,
LOC106303630, LOC106303646, LOC106303714, LOC106303923, LOC106304075, LOC106304111, LOC106304329, LOC106304341, LOC106304378, LOC106304469, LOC106304530, LOC106304576, LOC106304778, LOC106304851, LOC106304982, LOC106305067, LOC106305212, LOC106305238, LOC106305306, LOC106305364, LOC106305582, LOC106305715, LOC106305769, LOC106305771, LOC106305779,
LOC106305806, LOC106305813, LOC106305840, LOC106305866, LOC106305995, LOC106306455, LOC106306600, LOC106306827, LOC106306953, LOC106307075, LOC106307168, LOC106307175, LOC106307283, LOC106307325, LOC106307331, LOC106307423, LOC106307532, LOC106307780, LOC106307794, LOC106308010, LOC106308049, LOC106308055, LOC106308207, LOC106308210, LOC106308249,
LOC106308269, LOC106308280, LOC106308306, LOC106308326, LOC106308334, LOC106308531, LOC106308637, LOC106308737, LOC106308747, LOC106309014, LOC106309050, LOC106309088, LOC106309233, LOC106309265, LOC106309330, LOC106309345, LOC106309491, LOC106309523, LOC106309577, LOC106309582, LOC106309595, LOC106309616, LOC106309641, LOC106309699, LOC106309807,
LOC106309906, LOC106309912, LOC106310003, LOC106310094, LOC106310204, LOC106310251, LOC106310322, LOC106310456, LOC106310637, LOC106310767, LOC106310781, LOC106311005, LOC106311077, LOC106311178, LOC106311272, LOC106311292, LOC106311365, LOC106311386, LOC106311514, LOC106311698, LOC106311792, LOC106311842, LOC106311884, LOC106312034, LOC106312110,
LOC106312279, LOC106312289, LOC106312304, LOC106312423, LOC106312456, LOC106312506, LOC106312719, LOC106313092, LOC106313108, LOC106313165, LOC106313225, LOC106313391, LOC106313506, LOC106313808, LOC106313902, LOC106313931, LOC106314011, LOC106314325, LOC106314389, LOC106314404, LOC106314417, LOC106314453, LOC106314455, LOC106314601, LOC106314614,
LOC106314656, LOC106314940, LOC106315092, LOC106315205, LOC106315293, LOC106315472, LOC106315529, LOC106315589, LOC106315754, LOC106315770, LOC106315921, LOC106315922, LOC106315951, LOC106315974, LOC106315983, LOC106316090, LOC106316117, LOC106316208, LOC106316277, LOC106316340, LOC106316358, LOC106316479, LOC106316559, LOC106316564, LOC106316581,
LOC106316604, LOC106316665, LOC106316675, LOC106317111, LOC106317290, LOC106317352, LOC106317428, LOC106317448, LOC106317565, LOC106317599, LOC106317720, LOC106317836, LOC106317886, LOC106318146, LOC106318147, LOC106318189, LOC106318629, LOC106318672, LOC106318686, LOC106318723, LOC106318754, LOC106318866, LOC106318965, LOC106319108, LOC106319350,
LOC106319387, LOC106319715, LOC106320188, LOC106320213, LOC106320302, LOC106320367, LOC106320372, LOC106320423, LOC106320455, LOC106320469, LOC106320807, LOC106320873, LOC106320940, LOC106320945, LOC106320994, LOC106321312, LOC106321334, LOC106321543, LOC106321701, LOC106322717, LOC106322772, LOC106322792, LOC106322902, LOC106322979, LOC106323196,
LOC106323236, LOC106323343, LOC106323346, LOC106323526, LOC106323853, LOC106323899, LOC106323997, LOC106324043, LOC106324095, LOC106324156, LOC106324188, LOC106324208, LOC106324272, LOC106324287, LOC106324311, LOC106324340, LOC106324392, LOC106324460, LOC106324571, LOC106324580, LOC106324638, LOC106324825, LOC106324889, LOC106325068, LOC106325101,
LOC106325146, LOC106325204, LOC106325219, LOC106325261, LOC106325359, LOC106325426, LOC106325771, LOC106325778, LOC106325941, LOC106326145, LOC106326856, LOC106327104, LOC106327237, LOC106327286, LOC106327361, LOC106327480, LOC106327494, LOC106327632, LOC106327895, LOC106328178, LOC106328179, LOC106328252, LOC106328263, LOC106328297, LOC106328318,
LOC106328345, LOC106328439, LOC106328460, LOC106328698, LOC106328818, LOC106328846, LOC106328891, LOC106329085, LOC106329090, LOC106329172, LOC106329182, LOC106329186, LOC106329190, LOC106329289, LOC106329375, LOC106329617, LOC106329838, LOC106329977, LOC106330217, LOC106330309, LOC106330359, LOC106330377, LOC106330484, LOC106330498, LOC106330561,
LOC106330638, LOC106330715, LOC106330727, LOC106330936, LOC106331024, LOC106331078, LOC106331232, LOC106331276, LOC106331339, LOC106331385, LOC106331503, LOC106331602, LOC106331846, LOC106331953, LOC106331968, LOC106331987, LOC106332235, LOC106332373, LOC106332531, LOC106332705, LOC106332774, LOC106332859, LOC106332865, LOC106332898, LOC106332935,
LOC106332970, LOC106333041, LOC106333050, LOC106333051, LOC106333147, LOC106333264, LOC106333474, LOC106333892, LOC106333901, LOC106334013, LOC106334171, LOC106334271, LOC106334278, LOC106334353, LOC106334567, LOC106334718, LOC106335308, LOC106335376, LOC106335452, LOC106335497, LOC106335796, LOC106335886, LOC106335889, LOC106335959, LOC106336040,
LOC106336089, LOC106336129, LOC106336247, LOC106336318, LOC106336338, LOC106336358, LOC106336361, LOC106336386, LOC106336452, LOC106336463, LOC106336535, LOC106336614, LOC106336658, LOC106336768, LOC106336865, LOC106336928, LOC106336951, LOC106336967, LOC106336968, LOC106336969, LOC106337186, LOC106337322, LOC106337331, LOC106337493, LOC106337709,
LOC106338101, LOC106338130, LOC106338223, LOC106338224, LOC106338258, LOC106338473, LOC106338542, LOC106338556, LOC106338571, LOC106338721, LOC106338762, LOC106338932, LOC106339037, LOC106339040, LOC106339047, LOC106339118, LOC106339142, LOC106339696, LOC106339735, LOC106339765, LOC106340298, LOC106340422, LOC106340508, LOC106340536, LOC106340733,
LOC106340737, LOC106340753, LOC106340951, LOC106341072, LOC106341503, LOC106341617, LOC106341710, LOC106341808, LOC106341951, LOC106342163, LOC106342206, LOC106342405, LOC106342527, LOC106342545, LOC106342925, LOC106342943, LOC106343078, LOC106343095, LOC106343135, LOC106343197, LOC106343281, LOC106343559, LOC106343592, LOC106343641, LOC106343642,
LOC106343650, LOC106343670, LOC106343749, LOC106343965, LOC106343980, LOC106344015, LOC106344309, LOC106344345, LOC106344395, LOC106344428, LOC106344668, LOC106344698, LOC106344711, LOC106344732, LOC106344766, LOC106344837, LOC106344882, LOC106344906, TRNAE-UUC, TRNAG-UCC, TRNAI-AAU, TRNAS-UGA, TRNAV-UAC, TRNAW-CCA
